# Lipid metabolism > phytosterol biosynthesis > plant sterol pathway > sterol delta24 reductase

Organism: Triticum dicoccoides
Source: MapMan bin assignment (PLAZA 5.0)

Genes assigned to this bin (2):
- LOC119337318 (delta(24)-sterol reductase-like)
- LOC119330116 (delta(24)-sterol reductase-like)

Identifier: 5.5.1.7
Parent bin: Lipid metabolism > phytosterol biosynthesis > plant sterol pathway
